Protein modification > phosphorylation > STE protein kinase superfamily > protein kinase (MAP3K-MEKK)
Solanum lycopersicum, MapMan bin assignment (MapMan store resource 539)

Identifier: 18.4.2.2
Parent bin: Protein modification > phosphorylation > STE protein kinase superfamily

Genes assigned to this bin (25):
LOC101249132, LOC101249577, LOC101250273, LOC101250569, LOC101254612, LOC101254919, LOC101255020, LOC101255217, LOC101255811, LOC101256105, LOC101258387, LOC101258826, LOC101259033, LOC101261859, LOC101263165, LOC101263809, LOC101264176, LOC101264342, LOC101265257, LOC101266471, LOC101266899, MAPKKKalpha, MAPKKKe, Solyc01g098980, Solyc06g036080
